RNA processing > mRNA silencing > miRNA pathway > miRNA uridylation and cytidylation > uridylyltransferase (URT1)
Triticum dicoccoides, MapMan bin assignment (PLAZA 5.0)

Identifier: 16.9.2.9.2
Parent bin: RNA processing > mRNA silencing > miRNA pathway > miRNA uridylation and cytidylation

Genes assigned to this bin (3):
- LOC119267591 (uncharacterized LOC119267591)
- LOC119330814 (UTP:RNA uridylyltransferase 1-like)
- TRIDC6BG012130
